# Aminoacyl-tRNA biosynthesis - Zootoca vivipara (common lizard)
KEGG pathway zvi00970
Organism: Zootoca vivipara (common lizard) (Eukaryotes > Animals > Reptiles > Squamata)
Genes are placed on KEGG's reference pathway by orthology. The organism may not use every step.
Class: Genetic Information Processing > Translation

## Reactions
* L-Tyrosine => L-Tyrosyl-tRNA(Tyr). ATP + L-Tyrosine + tRNA(Tyr) <=> AMP + Diphosphate + L-Tyrosyl-tRNA(Tyr) (R02918, EC 6.1.1.1). Catalysed by tyrosyl-tRNA synthetase: YARS1 (118086020), YARS2 (118091484).
* L-Alanine => L-Alanyl-tRNA. ATP + L-Alanine + tRNA(Ala) <=> AMP + Diphosphate + L-Alanyl-tRNA (R03038, EC 6.1.1.7). Catalysed by alanyl-tRNA synthetase: AARS2 (118081763), AARS1 (118086507).
* L-Arginine => L-Arginyl-tRNA(Arg). ATP + L-Arginine + tRNA(Arg) <=> AMP + Diphosphate + L-Arginyl-tRNA(Arg) (R03646, EC 6.1.1.19). Catalysed by arginyl-tRNA synthetase: RARS1 (118080230), RARS2 (118082269).
* L-Asparagine => L-Asparaginyl-tRNA(Asn). ATP + L-Asparagine + tRNA(Asn) <=> AMP + Diphosphate + L-Asparaginyl-tRNA(Asn) (R03648, EC 6.1.1.22). Catalysed by asparaginyl-tRNA synthetase: NARS1 (118077355), NARS2 (118085385).
* L-Asparaginyl-tRNA(Asn) => L-Aspartyl-tRNA(Asn). L-Asparaginyl-tRNA(Asn) + L-Glutamate + Orthophosphate + ADP <=> L-Aspartyl-tRNA(Asn) + L-Glutamine + ATP + H2O (R04212, EC 6.3.5.6). Catalysed by aspartyl-tRNA(Asn)/glutamyl-tRNA(Gln) amidotransferase subunit A: QRSL1 (118082215); aspartyl-tRNA(Asn)/glutamyl-tRNA(Gln) amidotransferase subunit B: GATB (118083609); aspartyl-tRNA(Asn)/glutamyl-tRNA(Gln) amidotransferase subunit C: GATC (118076405).
* L-Cysteine => L-Cysteinyl-tRNA(Cys). ATP + L-Cysteine + tRNA(Cys) <=> AMP + Diphosphate + L-Cysteinyl-tRNA(Cys) (R03650, EC 6.1.1.16). Catalysed by cysteinyl-tRNA synthetase: CARS2 (118084702), CARS1 (118087821).
* L-Glutamine => Glutaminyl-tRNA. ATP + L-Glutamine + tRNA(Gln) <=> AMP + Diphosphate + Glutaminyl-tRNA (R03652, EC 6.1.1.18). Catalysed by glutaminyl-tRNA synthetase: QARS1 (118080873).
* Glutaminyl-tRNA => L-Glutamyl-tRNA(Gln). Glutaminyl-tRNA + L-Glutamate + Orthophosphate + ADP <=> L-Glutamyl-tRNA(Gln) + L-Glutamine + ATP + H2O (R03905, EC 6.3.5.7). Catalysed by aspartyl-tRNA(Asn)/glutamyl-tRNA(Gln) amidotransferase subunit A: QRSL1; aspartyl-tRNA(Asn)/glutamyl-tRNA(Gln) amidotransferase subunit B: GATB; aspartyl-tRNA(Asn)/glutamyl-tRNA(Gln) amidotransferase subunit C: GATC.
* Glycine => Glycyl-tRNA(Gly). ATP + Glycine + tRNA(Gly) <=> AMP + Diphosphate + Glycyl-tRNA(Gly) (R03654, EC 6.1.1.14). Catalysed by glycyl-tRNA synthetase: GARS1 (118092028).
* L-Histidine => L-Histidyl-tRNA(His). ATP + L-Histidine + tRNA(His) <=> AMP + Diphosphate + L-Histidyl-tRNA(His) (R03655, EC 6.1.1.21). Catalysed by histidyl-tRNA synthetase: 118079335, HARS1 (118079349).
* L-Isoleucine => L-Isoleucyl-tRNA(Ile). ATP + L-Isoleucine + tRNA(Ile) <=> AMP + Diphosphate + L-Isoleucyl-tRNA(Ile) (R03656, EC 6.1.1.5). Catalysed by isoleucyl-tRNA synthetase: IARS1 (118080657), IARS2 (118083190).
* L-Leucine => L-Leucyl-tRNA. ATP + L-Leucine + tRNA(Leu) <=> AMP + Diphosphate + L-Leucyl-tRNA (R03657, EC 6.1.1.4). Catalysed by leucyl-tRNA synthetase: LARS1 (118080317), LARS2 (118091878).
* L-Lysine => L-Lysyl-tRNA. ATP + L-Lysine + tRNA(Lys) <=> AMP + Diphosphate + L-Lysyl-tRNA (R03658, EC 6.1.1.6). Catalysed by lysyl-tRNA synthetase, class II: KARS1 (118086243).
* L-Methionine => L-Methionyl-tRNA. ATP + L-Methionine + tRNA(Met) <=> AMP + Diphosphate + L-Methionyl-tRNA (R03659, EC 6.1.1.10). Catalysed by methionyl-tRNA synthetase: MARS1 (118078509), MARS2 (118089164).
* L-Methionyl-tRNA + 10-Formyltetrahydrofolate <=> Tetrahydrofolate + N-Formylmethionyl-tRNA (R03940, EC 2.1.2.9). Catalysed by methionyl-tRNA formyltransferase: MTFMT (118092678).
* L-Phenylalanine => L-Phenylalanyl-tRNA(Phe). ATP + L-Phenylalanine + tRNA(Phe) <=> AMP + Diphosphate + L-Phenylalanyl-tRNA(Phe) (R03660, EC 6.1.1.20). Catalysed by phenylalanyl-tRNA synthetase alpha chain: FARSA (118075267), FARS2 (118090544); phenylalanyl-tRNA synthetase beta chain: FARSB (118093452).
* L-Proline => L-Prolyl-tRNA(Pro). ATP + L-Proline + tRNA(Pro) <=> AMP + Diphosphate + L-Prolyl-tRNA(Pro) (R03661, EC 6.1.1.15). Catalysed by prolyl-tRNA synthetase: PARS2 (118079449); bifunctional glutamyl/prolyl-tRNA synthetase: EPRS1 (118083186).
* L-Serine => L-Seryl-tRNA(Ser). ATP + L-Serine + tRNA(Ser) <=> AMP + Diphosphate + L-Seryl-tRNA(Ser) (R03662, EC 6.1.1.11). Catalysed by seryl-tRNA synthetase: SARS2 (118086159), SARS1 (118089094).
* L-Threonine => L-Threonyl-tRNA(Thr). ATP + L-Threonine + tRNA(Thr) <=> AMP + Diphosphate + L-Threonyl-tRNA(Thr) (R03663, EC 6.1.1.3). Catalysed by threonyl-tRNA synthetase: TARS2 (118076100), TARS1 (118077136), TARS3 (118092469).
* L-Tryptophan => L-Tryptophanyl-tRNA(Trp). ATP + L-Tryptophan + tRNA(Trp) <=> AMP + Diphosphate + L-Tryptophanyl-tRNA(Trp) (R03664, EC 6.1.1.2). Catalysed by tryptophanyl-tRNA synthetase: WARS2 (118075197), WARS1 (118080527).
* L-Valine => L-Valyl-tRNA(Val). ATP + L-Valine + tRNA(Val) <=> AMP + Diphosphate + L-Valyl-tRNA(Val) (R03665, EC 6.1.1.9). Catalysed by valyl-tRNA synthetase: 118079182, VARS1 (118080961), VARS2 (118081071).
* L-Aspartate => L-Aspartyl-tRNA(Asp). tRNA(Asp) + L-Aspartate + ATP <=> L-Aspartyl-tRNA(Asp) + Diphosphate + AMP (R05577, EC 6.1.1.12). Catalysed by aspartyl-tRNA synthetase: DARS2 (118088590); aspartyl-tRNA synthetase: DARS1 (118092510).
* L-Glutamate => L-Glutamyl-tRNA(Glu). tRNA(Glu) + L-Glutamate + ATP <=> L-Glutamyl-tRNA(Glu) + Diphosphate + AMP (R05578, EC 6.1.1.17). Catalysed by glutamyl-tRNA synthetase: EARS2 (118092988); bifunctional glutamyl/prolyl-tRNA synthetase: EPRS1.
* L-Serine => L-Seryl-tRNA(Sec). ATP + L-Serine + tRNA(Sec) <=> AMP + Diphosphate + L-Seryl-tRNA(Sec) (R08218, EC 6.1.1.11). Catalysed by seryl-tRNA synthetase: SARS2, SARS1.
* L-Seryl-tRNA(Sec) => O-Phosphoseryl-tRNA(Sec). L-Seryl-tRNA(Sec) + ATP <=> O-Phosphoseryl-tRNA(Sec) + ADP (R08223, EC 2.7.1.164). Catalysed by O-phosphoseryl-tRNA(Sec) kinase: PSTK (118096521).
* O-Phosphoseryl-tRNA(Sec) => L-Selenocysteinyl-tRNA(Sec). O-Phosphoseryl-tRNA(Sec) + Selenophosphoric acid + H2O <=> L-Selenocysteinyl-tRNA(Sec) + 2 Orthophosphate (R08224, EC 2.9.1.2). Catalysed by O-phospho-L-seryl-tRNASec:L-selenocysteinyl-tRNA synthase: SEPSECS (118083749).

## Other genes on the map
* YC27_gt08 (24146096): tRNA Ala [K14218]
* YC27_gt16 (24146082): tRNA Arg [K14219]
* YC27_gt09 (24146097): tRNA Asn [K14220]
* YC27_gt13 (24146101): tRNA Asp [K14221]
* YC27_gt10 (24146098): tRNA Cys [K14222]
* YC27_gt05 (24146093): tRNA Gln [K14223]
* YC27_gt20 (24146076): tRNA Glu [K14224]
* YC27_gt15 (24146081): tRNA Gly [K14225]
* YC27_gt17 (24146084): tRNA His [K14226]
* YC27_gt04 (24146074): tRNA Ile [K14227]
* YC27_gt14 (24146078): tRNA Lys [K14229]
* YC27_gt06 (24146094): tRNA Met [K14230]
* YC27_gt01 (24146087): tRNA Phe [K14231]
* YC27_gt22 (24146110): tRNA Pro [K14232]
* YC27_gt21 (24146086): tRNA Thr [K14234]
* YC27_gt07 (24146075): tRNA Trp [K14235]
